AGORA2 Capnocytophaga leadbetteri DSM 22902: Nucleotide interconversion
Organism: Capnocytophaga leadbetteri DSM 22902
46 reactions and 24 genes.

1. Adenylate Kinase, EC 2.7.4.3
   AMP + ATP <-> 2 ADP  (cytosol)
   Genes: C8P65_RS05705

2. Adenylosuccinate Synthase, EC 6.3.4.4
   L-aspartate + GTP + IMP -> N6-(1,2-Dicarboxyethyl)-AMP + GDP + 2 H+ + phosphate  (cytosol)
   Genes: C8P65_RS02600

3. 3, 5-Bisphosphate Nucleotidase, EC 3.1.3.7, 3.1.3.97
   H2O + adenosine 3,5-bismonophosphate(4-) -> AMP + phosphate  (cytosol)

4. ATPcytidine 5-Phosphotransferase, EC 2.7.1.213, 2.7.1.48
   ATP + Cytidine -> ADP + CMP + H+  (cytosol)
   Genes: udk

5. cytidine kinase (GTP), EC 2.7.1.213, 2.7.1.48
   Cytidine + GTP -> CMP + GDP + H+  (cytosol)
   Genes: udk

6. ITPcytidine 5-phosphotransferase, EC 2.7.4.14
   Cytidine + ITP(3-) -> CMP + H+ + IDP(3-)  (cytosol)
   Genes: cmk

7. Cytidylate Kinase (CMP), EC 2.7.4.14, 2.7.4.25
   ATP + CMP <-> ADP + CDP  (cytosol)
   Genes: cmk

8. Ribonucleoside-Diphosphate Reductase (CDP), EC 1.17.4.1
   CDP + Reduced thioredoxin -> dCDP + H2O + Oxidized thioredoxin  (cytosol)
   Genes: C8P65_RS00400 or C8P65_RS10450

9. Cytidylate Kinase (dCMP), EC 2.7.4.13, 2.7.4.14, 2.7.4.25
   ATP + dCMP <-> ADP + dCDP  (cytosol)
   Genes: cmk

10. Deoxyuridine Kinase (ATP:Deoxyuridine), EC 2.7.1.145, 2.7.1.21
   ATP + Deoxyuridine -> ADP + dUMP + H+  (cytosol)
   Genes: C8P65_RS01575

11. Thymidylate Synthase, EC 2.1.1.45
   dUMP + 5,10-Methylenetetrahydrofolate -> 7,8-Dihydrofolate + dTMP  (cytosol)
   Genes: C8P65_RS09235

12. DTMP Kinase, EC 2.7.4.12, 2.7.4.13, 2.7.4.9
   ATP + dTMP -> ADP + dTDP  (cytosol)

13. Nucleoside-Diphosphate Kinase (ATP:dTDP), EC 2.7.4.6
   ATP + dTDP <-> ADP + dTTP  (cytosol)

14. Deoxyuridine Phosphorylase, EC 2.4.2.1, 2.4.2.2, 2.4.2.3, 2.4.2.4
   Deoxyuridine + phosphate <-> 2-Deoxy-D-ribose 1-phosphate + uracil  (cytosol)
   Genes: C8P65_RS06845 or C8P65_RS09945

15. IMP Dehydrogenase, EC 1.1.1.205
   H2O + IMP + NAD+ -> H+ + NADH + Xanthosine 5-phosphate  (cytosol)
   Genes: guaB

16. GMP Synthase, EC 6.3.5.2
   ATP + L-glutamine + H2O + Xanthosine 5-phosphate -> AMP + L-glutamate + GMP + 2 H+ + Diphosphate  (cytosol)
   Genes: guaA

17. Guanylate Kinase (GMP:ATP), EC 2.7.4.8
   ATP + GMP <-> ADP + GDP  (cytosol)
   Genes: gmk

18. guanylate kinase (GMPdATP), EC 2.7.4.8
   dATP + GMP <-> dADP + GDP  (cytosol)
   Genes: gmk

19. ATP:AMP Phosphotransferase Ec:2.7.4.11
   ATP + dAMP(2-) <-> ADP + dADP  (cytosol)
   Genes: C8P65_RS05705

20. 5-Nucleotidase (GMP), EC 3.1.3.5
   GMP + H2O -> Guanosine + phosphate  (cytosol)
   Genes: C8P65_RS08150 or C8P65_RS08155

21. 5-Nucleotidase (XMP), EC 3.1.3.5
   H2O + Xanthosine 5-phosphate -> phosphate + xanthosine  (cytosol)
   Genes: C8P65_RS08155 or C8P65_RS08150

22. Purine-Nucleoside Phosphorylase (Xanthosine), EC 2.4.2.-, 2.4.2.1
   phosphate + xanthosine <-> alpha-D-Ribose 1-phosphate + Xanthine  (cytosol)
   Genes: C8P65_RS09945 or C8P65_RS06845

23. Purine-Nucleoside Phosphorylase (Adenosine), EC 2.4.2.1
   Adenosine + phosphate <-> Adenine + alpha-D-Ribose 1-phosphate  (cytosol)
   Genes: C8P65_RS09945 or C8P65_RS06845

24. Nucleoside-Diphosphate Kinase (ATP:GDP), EC 2.7.4.6
   ATP + GDP <-> ADP + GTP  (cytosol)

25. Nucleoside-Diphosphate Kinase (ATP:UDP), EC 2.7.4.6
   ATP + UDP <-> ADP + UTP  (cytosol)

26. CTP Synthase (NH3), EC 6.3.4.2
   ATP + Ammonium + UTP -> ADP + CTP + 2 H+ + phosphate  (cytosol)
   Genes: C8P65_RS06370

27. ribonucleoside-triphosphate reductase (CTP), EC 1.17.4.2
   CTP + Reduced thioredoxin -> dCTP + H2O + Oxidized thioredoxin  (cytosol)
   Genes: nrdD

28. UTPcytidine 5-phosphotransferase, EC 2.7.1.48
   Cytidine + UTP -> CMP + H+ + UDP  (cytosol)
   Genes: udk

29. ribonucleoside-triphosphate reductase (UTP), EC 1.17.4.2
   Reduced thioredoxin + UTP -> dUTP + H2O + Oxidized thioredoxin  (cytosol)
   Genes: nrdD

30. 5-Nucleotidase (AMP), EC 3.1.3.5
   AMP + H2O -> Adenosine + phosphate  (cytosol)
   Genes: C8P65_RS08155 or C8P65_RS08150

31. guanosine-3,5-bis(diphosphate) 3-diphosphatase, EC 3.1.7.2
   H2O + Guanosine 3,5-bis(diphosphate) -> GDP + Diphosphate  (cytosol)
   Genes: C8P65_RS06305

32. Ribonucleoside-Diphosphate Reductase (ADP), EC 1.17.4.1
   ADP + Reduced thioredoxin -> dADP + H2O + Oxidized thioredoxin  (cytosol)
   Genes: C8P65_RS00400 or C8P65_RS10450

33. Ribonucleoside-Diphosphate Reductase (GDP), EC 1.17.4.1
   GDP + Reduced thioredoxin -> dGDP + H2O + Oxidized thioredoxin  (cytosol)
   Genes: C8P65_RS00400 or C8P65_RS10450

34. Deoxyguanylate Kinase (dGMP:ATP), EC 2.7.4.12, 2.7.4.13, 2.7.4.8
   ATP + dGMP <-> ADP + dGDP  (cytosol)
   Genes: gmk

35. Ribonucleoside-Diphosphate Reductase (UDP), EC 1.17.4.1
   Reduced thioredoxin + UDP -> dUDP + H2O + Oxidized thioredoxin  (cytosol)
   Genes: C8P65_RS00400 or C8P65_RS10450

36. ribonucleoside-triphosphate reductase (ATP), EC 1.17.4.2
   ATP + Reduced thioredoxin -> dATP + H2O + Oxidized thioredoxin  (cytosol)
   Genes: nrdD

37. ribonucleoside-triphosphate reductase (GTP), EC 1.17.4.2
   GTP + Reduced thioredoxin -> dGTP + H2O + Oxidized thioredoxin  (cytosol)
   Genes: nrdD

38. Nucleoside triphosphate tripolyhydrolase, EC 3.1.5.1
   dGTP + H2O -> Deoxyguanosine + triphosphate(5-)  (cytosol)
   Genes: C8P65_RS02965 or dgt

39. ATP:Deoxyguanosine 5-Phosphotransferase, EC 2.7.1.113
   ATP + Deoxyguanosine -> ADP + dGMP + H+  (cytosol)
   Genes: (folK or C8P65_RS02930) and (folK or C8P65_RS02930)

40. 5-Nucleotidase (dGMP), EC 3.1.3.5, 3.1.3.89
   dGMP + H2O -> Deoxyguanosine + phosphate  (cytosol)
   Genes: C8P65_RS08150 or C8P65_RS08155

41. adenylate kinase (Inorganic triphosphate), EC 2.7.4.3
   AMP + triphosphate(5-) <-> ADP + Diphosphate  (cytosol)
   Genes: C8P65_RS05705

42. Sulfate Adenylyltransferase, EC 2.7.7.4
   ATP + H+ + sulfate -> 5-adenylyl sulfate(2-) + Diphosphate  (cytosol)
   Genes: cysD or C8P65_RS10295

43. Thymidine Kinase (ATP:Thymidine), EC 2.7.1.145, 2.7.1.21
   ATP + Thymidine -> ADP + dTMP + H+  (cytosol)
   Genes: C8P65_RS01575

44. uridylate kinase (UMP), EC 2.7.4.22
   ATP + UMP -> ADP + UDP  (cytosol)

45. Deoxyadenosine Kinase, EC 2.7.1.145, 2.7.1.74, 2.7.1.76
   ATP + 2-deoxyadenosine -> ADP + dAMP(2-) + H+  (cytosol)
   Genes: (folK or C8P65_RS02930) and (folK or C8P65_RS02930)

46. 5-Nucleotidase (dAMP), EC 3.1.3.5, 3.1.3.89
   dAMP(2-) + H2O -> 2-deoxyadenosine + phosphate  (cytosol)
   Genes: C8P65_RS08155 or C8P65_RS08150

Genes: C8P65_RS05705, C8P65_RS02600, C8P65_RS06370, udk, cmk, folK, C8P65_RS02930, gmk, C8P65_RS01575, C8P65_RS06845, C8P65_RS09945, guaA, guaB, C8P65_RS08155, C8P65_RS08150, C8P65_RS02965, dgt, C8P65_RS06305, C8P65_RS00400, C8P65_RS10450, nrdD, cysD, C8P65_RS10295, C8P65_RS09235